AGORA2 Proteus penneri ATCC 35198: Heme synthesis
Organism: Proteus penneri ATCC 35198
9 reactions and 12 genes.
Reactions are grouped by the subsystem they have in other AGORA2 strains.

1. Ferrochelatase, Cytosol (FCLTc)
   Fe2+ + Protoporphyrin => 2 H+ + Protoheme  (cytoplasm)
   Genes: g.1703.peg.108

2. Heme O synthase (HEMEOS), EC 2.5.1.-
   Farnesyl diphosphate + H2O + Protoheme => Heme O + Diphosphate  (cytoplasm)
   Genes: g.1703.peg.1821

3. glutamate-1-semialdehyde aminotransferase (G1SAT), EC 5.4.3.8
   L-Glutamate 1-semialdehyde <=> 5-Amino-4-oxopentanoate  (cytoplasm)
   Genes: g.1703.peg.1801 or g.1703.peg.1415

4. Porphobilinogen Synthase (PPBNGS), EC 4.2.1.24
   2 5-Amino-4-oxopentanoate => 2 H2O + H+ + Porphobilinogen  (cytoplasm)
   Genes: g.1703.peg.2459 or g.1703.peg.2604

5. Hydroxymethylbilane Synthase (HMBS), EC 2.5.1.61, 4.3.1.8
   H2O + 4 Porphobilinogen => Hydroxymethylbilane + 4 Ammonium  (cytoplasm)
   Genes: g.1703.peg.1312

6. Uroporphyrinogen-Iii Synthase (UPP3S), EC 4.2.1.75
   Hydroxymethylbilane => H2O + Uroporphyrinogen III  (cytoplasm)
   Genes: g.1703.peg.1678

7. Uroporphyrinogen Decarboxylase (Uroporphyrinogen Iii) (UPPDC1), EC 4.1.1.37
   4 H+ + Uroporphyrinogen III => 4 CO2 + Coproporphyrinogen III  (cytoplasm)
   Genes: g.1703.peg.628 or g.1703.peg.847 or g.1703.peg.468

8. Coproporphyrinogen Oxidase (O2 Required) (CPPPGO), EC 1.3.3.3
   Coproporphyrinogen III + 2 H+ + O2 => 2 CO2 + 2 H2O + Protoporphyrinogen IX  (cytoplasm)
   Genes: g.1703.peg.3056

9. uroporphyrinogen decarboxylase (uroporphyrinogen I) (UPPDC2b), EC 4.1.1.37
   UroporphyrinogenI + 4 H+ => 4 CO2 + Coproporphyrinogen I  (cytoplasm)
   Genes: g.1703.peg.468 or g.1703.peg.847 or g.1703.peg.628

Genes: g.1703.peg.3056, g.1703.peg.108, g.1703.peg.1801, g.1703.peg.1415, g.1703.peg.1821, g.1703.peg.1312, g.1703.peg.2459, g.1703.peg.2604, g.1703.peg.1678, g.1703.peg.628, g.1703.peg.847, g.1703.peg.468